acrylate degradation in Hypericibacter adhaerens
Subsystem of Hypericibacter-adhaerens (paromita98/RECONSTRUCTION-OF-GENOME-SCALE-METABOLIC-MODEL), a genome-scale metabolic model of Hypericibacter adhaerens. It holds 10 reactions and 12 genes.

- 3-Hydroxypropanoyl-CoA <-> H2O + Acrylyl-CoA in the cytosol. 3-Hydroxypropionyl-CoA hydro-lyase (EC 4.2.1.17), encoded by NZ_CP042582_1_5863069_5863842.
- H2O + 3-Hydroxypropanoyl-CoA -> 2 H+ + CoA + Hydracrylic acid in the cytosol. rxn02260 (EC 3.1.2.4), encoded by NZ_CP042582_1_3380453_3379434.
- NAD + Hydracrylic acid <-> H+ + NADH + 3-Oxopropanoate in the cytosol. 3-hydroxypropanoate:NAD+ oxidoreductase (EC 1.1.1.59), encoded by NZ_CP042582_1_1775589_1776794 or NZ_CP042582_1_1814470_1816086 or NZ_CP042582_1_3068232_3069821 or NZ_CP042582_1_3796769_3798379 or NZ_CP042582_1_4611159_4609540 or NZ_CP042582_1_5103627_5102029 or NZ_CP042582_1_5120301_5121527 or NZ_CP042582_1_5752021_5750396 or NZ_CP042582_1_869688_871274.
- NAD + CoA + 3-Oxopropanoate -> CO2 + NADH + Acetyl-CoA in the cytosol. 3-Oxopropanoate:NAD+ oxidoreductase (decarboxylating, CoA-acetylating) (EC 1.2.1.18), encoded by NZ_CP042582_1_1453642_1452203.
- NADP + CoA + 3-Oxopropanoate -> CO2 + NADPH + Acetyl-CoA in the cytosol. 3-Oxopropanoate:NADP+ oxidoreductase (decarboxylating, CoA-acetylating) (EC 1.2.1.18), encoded by NZ_CP042582_1_1453642_1452203.
- NADP + CoA + 3-Oxopropanoate <-> H+ + NADPH + Malonyl-CoA in the cytosol. 3-oxopropanoate:NADP+ oxidoreductase (CoA-malonylating) (EC 1.2.1.18), encoded by NZ_CP042582_1_1453642_1452203.
- H2O + 3-Hydroxypropanoyl-CoA -> 2 H+ + CoA + Hydracrylic acid in the cytosol. rxn02261 (EC 3.1.2.4), encoded by NZ_CP042582_1_3380453_3379434.
- H2O + 3-Hydroxyisobutyryl-CoA -> 2 H+ + CoA + 3-Hydroxyisobutyrate in the cytosol. 3-Hydroxy-2-methylpropanoyl-CoA hydrolase (EC 3.1.2.4), encoded by NZ_CP042582_1_3380453_3379434.
- H2O + (S)-3-Hydroxyisobutyryl-CoA -> H+ + CoA + 3-Hydroxyisobutyrate in the cytosol. (S)-3-Hydroxyisobutyryl-CoA hydrolase (EC 3.1.2.4), encoded by NZ_CP042582_1_3380453_3379434.
- H2O + 3-Hydroxyisobutyryl-CoA -> 2 H+ + CoA + (2R)-3-hydroxy-2-methylpropanoate in the cytosol. 3-Hydroxy-2-methylpropanoyl-CoA hydrolase (EC 3.1.2.4), encoded by NZ_CP042582_1_3380453_3379434.

Genes: NZ_CP042582_1_1453642_1452203, NZ_CP042582_1_1775589_1776794, NZ_CP042582_1_1814470_1816086, NZ_CP042582_1_3068232_3069821, NZ_CP042582_1_3796769_3798379, NZ_CP042582_1_4611159_4609540, NZ_CP042582_1_5103627_5102029, NZ_CP042582_1_5120301_5121527, NZ_CP042582_1_5752021_5750396, NZ_CP042582_1_869688_871274, NZ_CP042582_1_5863069_5863842, NZ_CP042582_1_3380453_3379434